Organism: Glycine max
Source: MapMan bin assignment (MapMan store resource 533)

Genes assigned to this bin (13):
- LOC100305418 (cytokinin-regulated kinase)
- LOC100776682 (putative serine/threonine-protein kinase-like protein CCR3)
- LOC100816264 (serine/threonine-protein kinase-like protein ACR4)
- LOC100802259 (serine/threonine-protein kinase-like protein CCR1)
- LOC100786639 (putative serine/threonine-protein kinase-like protein CCR3)
- LOC100807392 (serine/threonine-protein kinase-like protein ACR4)
- LOC100782916 (putative serine/threonine-protein kinase-like protein CCR3)
- glyma.14g059100
- LOC100805573 (putative serine/threonine-protein kinase-like protein CCR3)
- LOC100797455 (serine/threonine-protein kinase-like protein ACR4)
- LOC100809215 (serine/threonine-protein kinase-like protein ACR4)
- LOC100802403 (putative serine/threonine-protein kinase-like protein CCR3)
- LOC100814476 (serine/threonine-protein kinase-like protein CCR1)

MapMan bin: Protein modification > phosphorylation > TKL protein kinase superfamily > protein kinase (Crinkly-like)
Identifier: 18.4.1.26
Parent bin: Protein modification > phosphorylation > TKL protein kinase superfamily
